Lysine biosynthesis in Parasaccharibacter apium G7 7 3c

Genome GCF_002079945.1 (Alphaproteobacteria); 8 of 12 orthologous groups present.

- MetL1, Aspartate kinase (COG0527; EC 2.7.2.4): B6V90_RS08045 (WP_043559949.1, 427 aa)
  L-aspartate + ATP = 4-phospho-L-aspartate + ADP
- Asd, Aspartate-semialdehyde dehydrogenase (COG0136; EC 1.2.1.11): B6V90_RS01220 (WP_081562491.1, 354 aa)
  L-aspartate 4-semialdehyde + phosphate + NADP(+) = 4-phospho-L-aspartate + NADPH + H(+)
- DapA, 4-hydroxy-tetrahydrodipicolinate synthase (COG0329; EC 4.3.3.7): B6V90_RS05095 (WP_081562924.1, 300 aa), B6V90_RS06735 (WP_043560424.1, 299 aa)
  L-aspartate 4-semialdehyde + pyruvate = (2S,4S)-4-hydroxy-2,3,4,5-tetrahydrodipicolinate + H2O + H(+)
- DapB, 4-hydroxy-tetrahydrodipicolinate reductase (COG0289; EC 1.17.1.8): B6V90_RS01170 (WP_043558682.1, 250 aa)
  (1) (S)-2,3,4,5-tetrahydrodipicolinate + NAD(+) + H2O = (2S,4S)-4-hydroxy-2,3,4,5-tetrahydrodipicolinate + NADH + H(+). (2) (S)-2,3,4,5-tetrahydrodipicolinate + NADP(+) + H2O = (2S,4S)-4-hydroxy-2,3,4,5-tetrahydrodipicolinate + NADPH + H(+)
- DapD, Tetrahydrodipicolinate N-succinyltransferase (COG2171; EC 2.3.1.117): B6V90_RS06105 (WP_081563016.1, 276 aa)
  (S)-2,3,4,5-tetrahydrodipicolinate + succinyl-CoA + H2O = (S)-2-succinylamino-6-oxoheptanedioate + CoA
- DapF, Diaminopimelate epimerase (COG0253; EC 5.1.1.7): B6V90_RS04770 (WP_043559290.1, 269 aa)
  (2S,6S)-2,6-diaminopimelate = meso-2,6-diaminopimelate
- LysA, Diaminopimelate decarboxylase (COG0019; EC 4.1.1.20): B6V90_RS02355 (WP_081562609.1, 379 aa), B6V90_RS06540 (WP_081563059.1, 440 aa)
  meso-2,6-diaminopimelate + H(+) = L-lysine + CO2
- LysX, LysW-2-aminoadipate ligase (COG0189; EC 6.3.2.43): B6V90_RS06235 (WP_081563030.1, 328 aa)
  [amino-group carrier protein]-C-terminal-L-glutamate + L-2-aminoadipate + ATP = [amino-group carrier protein]-C-terminal-N-(1,4-dicarboxybutan-1-yl)-L-glutamine + ADP + phosphate + H(+)
Not found in this genome: AbgB (COG1473), ARO8 (COG1167), Lys2b (COG3320), Saccharopine reductase (COG1748)
